Organism: Utricularia gibba
Source: MapMan bin assignment (PLAZA 5.0)

Genes assigned to this bin (1):
- unitig_736.g22974

MapMan bin: Photosynthesis > photophosphorylation > chlororespiration > NADH dehydrogenase-like (NDH) complex > electron donor-binding subcomplex E > component NdhV
Identifier: 1.1.8.1.5.4
Parent bin: Photosynthesis > photophosphorylation > chlororespiration > NADH dehydrogenase-like (NDH) complex > electron donor-binding subcomplex E
